AGORA2 Turicibacter sanguinis ERR2221386: Glycine, serine, alanine, and threonine metabolism
Organism: Turicibacter sanguinis ERR2221386
6 reactions and 9 genes.

reaction | equation | compartment | EC | gene rule | PMID
ASAD: aspartate-semialdehyde dehydrogenase | L-Aspartate 4-semialdehyde + Nicotinamide adenine dinucleotide phosphate + hydrogenphosphate ⇌ 4-Phospho-L-aspartate + proton + Nicotinamide adenine dinucleotide phosphate - reduced | cytosol | 1.2.1.11 | ERR2221386.contigs.RAST.CDS.2163 or ERR2221386.contigs.RAST.CDS.943 | -
ASPK: aspartate kinase | L-aspartate + ATP ⇌ 4-Phospho-L-aspartate + ADP | cytosol | 2.7.2.4 | ERR2221386.contigs.RAST.CDS.944 or ERR2221386.contigs.RAST.CDS.2164 | -
PSP_L: Phosphoserine Phosphatase (L-Serine) | Water + O-Phospho-L-serine → hydrogenphosphate + L-serine | cytosol | 3.1.3.3 | ERR2221386.contigs.RAST.CDS.1194 | -
GHMT2r: Glycine Hydroxymethyltransferase, Reversible | L-serine + 5,6,7,8-Tetrahydrofolate ⇌ Glycine + Water + 5,10-Methylenetetrahydrofolate | cytosol | 2.1.2.1 | ERR2221386.contigs.RAST.CDS.1664 | -
THRAr: Threonine Aldolase | L-threonine ⇌ Acetaldehyde + Glycine | cytosol | 4.1.2.5 | ERR2221386.contigs.RAST.CDS.2615 or ERR2221386.contigs.RAST.CDS.1291 | -
THRD_L: L-Threonine Deaminase | L-threonine → 2-Oxobutanoate + Ammonium | cytosol | 4.3.1.19 | ERR2221386.contigs.RAST.CDS.2142 | -